Organism: Fuerstiella marisgermanici. Proteins placed by automatic annotation (unreviewed entries).

Sub-pathway: AMP from IMP
Step 1 of 2: adenylosuccinate synthase (EC 6.3.4.4). Genes: purA (Fuma_05937, A0A1P8WQD7)
  IMP + L-aspartate + GTP = N(6)-(1,2-dicarboxyethyl)-AMP + GDP + phosphate + 2 H(+) [RHEA:15753]
Step 2 of 2: adenylosuccinate lyase (EC 4.3.2.2). Genes: purB (Fuma_01567, A0A1P8WD17)
  N(6)-(1,2-dicarboxyethyl)-AMP = fumarate + AMP [RHEA:16853]
  (2S)-2-[5-amino-1-(5-phospho-beta-D-ribosyl)imidazole-4-carboxamido]succinate = 5-amino-1-(5-phospho-beta-D-ribosyl)imidazole-4-carboxamide + fumarate [RHEA:23920]

Pathway: AMP biosynthesis via de novo pathway (purine metabolism) in Fuerstiella marisgermanici.
